# Vradi04g04140 targets

Organism: Vigna radiata
Source: PlantRegMap
Method: promoter motif matches that lie in conserved elements or pass the FunTFBS conservation filter

Targets with a functional binding site (FunTFBS) (13):
Vradi0051s00170, Vradi0190s00240, Vradi02g08320, Vradi0309s00080, Vradi03g03160, Vradi04g04140, Vradi06g06390, Vradi06g08940, Vradi08g00970, Vradi08g04400, Vradi09g06520, Vradi10g07200, Vradi10g08030

Targets with a motif in a conserved element (116):
Vradi05g13690, Vradi05g12380, Vradi10g08660, Vradi08g16590, Vradi03g05610, Vradi05g03250, Vradi04g02690, Vradi0388s00020, Vradi08g23170, Vradi11g04640, Vradi02g05590, Vradi05g22180, Vradi08g09290, Vradi10g00960, Vradi09g02650, Vradi03g02160, Vradi02g02240, Vradi08g18180, Vradi08g13000, Vradi0149s00180, Vradi0215s00230, Vradi04g01510, Vradi07g29770, Vradi04g10770, Vradi0160s00070,
Vradi0100s00600, Vradi03g06820, Vradi05g16510, Vradi07g30440, Vradi11g05620, Vradi08g13100, Vradi01g03950, Vradi01g05450, Vradi03g08410, Vradi04g06020, Vradi02g03000, Vradi08g15220, Vradi07g14570, Vradi04g08740, Vradi07g11200, Vradi03g01110, Vradi06g04270, Vradi07g09680, Vradi06g06220, Vradi07g29380, Vradi07g05860, Vradi0023s00330, Vradi08g13440, Vradi04g01120, Vradi02g03250,
Vradi11g11480, Vradi0153s00420, Vradi06g00660, Vradi11g09500, Vradi10g03890, Vradi08g10820, Vradi08g22460, Vradi0307s00010, Vradi07g25100, Vradi08g03550, Vradi03g03980, Vradi07g00780, Vradi07g31100, Vradi06g10450, Vradi0007s00990, Vradi0091s00110, Vradi11g11970, Vradi0305s00080, Vradi07g31400, Vradi10g07170, Vradi11g10580, Vradi02g12980, Vradi05g08100, Vradi08g15950, Vradi08g15790,
Vradi02g04350, Vradi08g04240, Vradi10g10760, Vradi04g01440, Vradi08g11160, Vradi02g09770, Vradi11g07900, Vradi08g09520, Vradi0253s00070, Vradi05g05880, Vradi01g10070, Vradi07g21510, Vradi01g10790, Vradi10g03580, Vradi07g25800, Vradi0363s00050, Vradi09g09920, Vradi11g11800, Vradi10g00370, Vradi0083s00500, Vradi06g02630, Vradi07g15550, Vradi09g00970, Vradi10g08020, Vradi0161s00290,
Vradi10g10010, Vradi0161s00240, Vradi04g02320, Vradi08g14130, Vradi08g21860, Vradi05g18820, Vradi07g17320, Vradi09g02020, Vradi0083s00810, Vradi0384s00020, Vradi0158s00240, Vradi11g12470, Vradi01g02690, Vradi08g10510, Vradi06g04000, Vradi0233s00090
